Organism: Oribacterium parvum ACB1. Proteins placed by automatic annotation (unreviewed entries).

Member: glycine hydroxymethyltransferase (EC 2.1.2.1). Genes: glyA (HMPREF9625_00201, G9WLJ2)
  (6R)-5,10-methylene-5,6,7,8-tetrahydrofolate + glycine + H2O = (6S)-5,6,7,8-tetrahydrofolate + L-serine [RHEA:15481]
Member: methylenetetrahydrofolate reductase (NADH) (EC 1.5.1.54); methylenetetrahydrofolate reductase [NAD(P)H] (EC 1.5.1.20). Genes: HMPREF9625_00580 (G9WMJ7)
  (6S)-5-methyl-5,6,7,8-tetrahydrofolate + NAD(+) = (6R)-5,10-methylene-5,6,7,8-tetrahydrofolate + NADH + H(+) [RHEA:19821]
Member: formate--tetrahydrofolate ligase (EC 6.3.4.3). Genes: fhs (HMPREF9625_00298, G9WLT9)
  (6S)-5,6,7,8-tetrahydrofolate + formate + ATP = (6R)-10-formyltetrahydrofolate + ADP + phosphate [RHEA:20221]
Member: methylenetetrahydrofolate dehydrogenase (NADP(+)) (EC 1.5.1.5); methenyltetrahydrofolate cyclohydrolase (EC 3.5.4.9). Genes: folD (HMPREF9625_00155, G9WLE6)
  (6R)-5,10-methylene-5,6,7,8-tetrahydrofolate + NADP(+) = (6R)-5,10-methenyltetrahydrofolate + NADPH [RHEA:22812]
  (6R)-5,10-methenyltetrahydrofolate + H2O = (6R)-10-formyltetrahydrofolate + H(+) [RHEA:23700]

Pathway: tetrahydrofolate interconversion (one-carbon metabolism) in Oribacterium parvum ACB1.
